One subsystem of EMBL GEMs Flavobacterium sasangense DSM 21067, a genome-scale metabolic model of Flavobacterium sasangense DSM 21067: 10 reactions and 6 genes.
The model file names no subsystems; reactions are grouped by the subsystem or pathway that their identifiers have in BiGG, VMH, KEGG or MetaCyc, so a group may be only a fragment of its pathway.

1. N-Acetylneuraminate pyruvate-lyase, EC 2.5.1.56
   N-Acetyl-D-mannosamine + H2O + Phosphoenolpyruvate -> N-Acetylneuraminate + Phosphate  (cytosol)
   Genes: WP_026726847.1

2. Murein D,D-carboxypeptidase (murein5p3p) (periplasm), EC 3.4.16.4
   H2O + Two linked disacharide pentapeptide and tripeptide murein units (uncrosslinked, middle of chain) -> D-Alanine + Two linked disacharide tetrapeptide and tripeptide murein units (uncrosslinked, middle of chain)  (periplasm)

3. Murein polymerizing transglycosylase
   2 Undecaprenyl-diphospho-N-acetylmuramoyl-(N-acetylglucosamine)-L-ala-D-glu-meso-2,6-diaminopimeloyl-D-ala-D-ala [cytosol] -> 2 H+ [cytosol] + 2 Undecaprenyl diphosphate [cytosol] + Two linked disacharide pentapeptide murein units (uncrosslinked, middle of chain) [periplasm]
   Genes: WP_026724223.1 or WP_026725356.1 or WP_026725593.1 or WP_026726007.1

4. Murein crosslinking transpeptidase 1A:(A2pm->D-ala) (periplasm)
   Two linked disacharide pentapeptide murein units (uncrosslinked, middle of chain) -> D-Alanine + Two disacharide linked murein units, pentapeptide crosslinked tetrapeptide (A2pm->D-ala) (middle of chain)  (periplasm)
   Genes: WP_026725283.1 or WP_026725593.1

5. Murein D,D-carboxypeptidase (murein5px4p) (periplasm), EC 3.4.16.4
   H2O + Two disacharide linked murein units, pentapeptide crosslinked tetrapeptide (A2pm->D-ala) (middle of chain) -> D-Alanine + Two disacharide linked murein units, tetrapeptide corsslinked tetrapeptide (A2pm->D-ala) (middle of chain)  (periplasm)

6. Murein crosslinking transpeptidase 1B:(A2pm->A2pm) (periplasm)
   Two linked disacharide pentapeptide murein units (uncrosslinked, middle of chain) -> D-Alanyl-D-alanine + Two disacharide linked murein units, pentapeptide corsslinked tripeptide (A2pm->A2pm) (middle of chain)  (periplasm)
   Genes: WP_026725283.1 or WP_026725593.1

7. Murein L,D-carboxypeptidase (murein5px3p) (periplasm), EC 3.4.17.13
   H2O + Two disacharide linked murein units, pentapeptide corsslinked tripeptide (A2pm->A2pm) (middle of chain) -> D-Alanyl-D-alanine + Two disacharide linked murein units, tripeptide crosslinked tripeptide (A2pm->A2pm) (middle of chain)  (periplasm)

8. Murein polymerizing transglycosylase 2 (three linked units)
   Undecaprenyl-diphospho-N-acetylmuramoyl-(N-acetylglucosamine)-L-ala-D-glu-meso-2,6-diaminopimeloyl-D-ala-D-ala [cytosol] + Two linked disacharide pentapeptide murein units (uncrosslinked, middle of chain) [periplasm] -> H+ [cytosol] + Undecaprenyl diphosphate [cytosol] + Three linked disacharide pentapeptide murein units (uncrosslinked, middle of chain) [periplasm]
   Genes: WP_026725356.1 or WP_026725593.1 or WP_026726007.1

9. Murein crosslinking transpeptidase 1A:(A2pm->D-ala) (periplasm)
   Three linked disacharide pentapeptide murein units (uncrosslinked, middle of chain) -> 2 D-Alanine + Three disacharide linked murein units (pentapeptide crosslinked tetrapeptide (A2pm->D-ala) tetrapeptide corsslinked tetrapeptide (A2pm->D-ala)) (middle of chain)  (periplasm)
   Genes: WP_026725283.1 or WP_026725593.1

10. Murein D,D-carboxypeptidase (murein5px4px4p) (periplasm), EC 3.4.16.4
   H2O + Three disacharide linked murein units (pentapeptide crosslinked tetrapeptide (A2pm->D-ala) tetrapeptide corsslinked tetrapeptide (A2pm->D-ala)) (middle of chain) -> D-Alanine + Three disacharide linked murein units (tetrapeptide crosslinked tetrapeptide (A2pm->D-ala) & tetrapeptide corsslinked tetrapeptide (A2pm->D-ala)) (middle of chain)  (periplasm)

Subsystem: Murein Biosynthesis